Pyrimidine metabolism in Xanthomonas phaseoli pv. manihotis str. CIO151
Subsystem of Xam_Biomass&Xanthan(completed_mar15)_model (davidoctaviobotero/Xpm_metabolic_model), a genome-scale metabolic model of Xanthomonas phaseoli pv. manihotis str. CIO151. It holds 4 reactions and 10 genes.
The model file names no subsystems; reactions are grouped by the subsystem or pathway that their identifiers have in BiGG, VMH, KEGG or MetaCyc, so a group may be only a fragment of its pathway.

- CTP C9H12N3O14P3 + H2O + H+ → Ammonium + UTP C9H11N2O15P3 in the cytosol. DCTP deaminase (EC 3.5.4.13), encoded by 1185660.4.peg.2648.
- 5,6-dihydrouracil + H2O → N-Carbamoyl-beta-alanine + H+ in the cytosol. Dihydropyrimidinase (EC 3.5.2.2), encoded by 1185660.4.peg.3381 or 1185660.4.peg.2778 or 1185660.4.peg.2895 or 1185660.4.peg.2831.
- CMP C9H12N3O8P + H+ + IDP C10H11N4O11P2 ⇌ Cytidine + ITP C10H11N4O14P3 in the cytosol. ITP:cytidine 5'-phosphotransferase (EC 2.7.1.48), encoded by 1185660.4.peg.2405.
- H+ + Nicotinamide adenine dinucleotide phosphate - reduced + Oxidized thioredoxin ⇌ Nicotinamide adenine dinucleotide phosphate + Reduced thioredoxin in the cytosol. Thioredoxin-disulfide reductase, chloroplast (EC 1.6.4.5, 1.8.1.9), encoded by 1185660.4.peg.596 or 1185660.4.peg.1207 or 1185660.4.peg.1206 or 1185660.4.peg.2243.